Clusters of the STRING functional association network
Organism: Citrus x clementina

Amino acid permease: V4SZV8_9ROSI, V4TPZ1_9ROSI, V4U495_9ROSI, V4UCF5_9ROSI, V4VZE9_9ROSI
L-glutamate import, and Proton-coupled neutral amino acid transporters: V4T172_9ROSI, V4U655_9ROSI, V4UIS2_9ROSI, V4UPP7_9ROSI, V4W7M6_9ROSI
Mixed, incl. Spo12, and WD40-like beta propeller: V4S835_9ROSI, V4T6M3_9ROSI, V4TBY5_9ROSI, V4U3L2_9ROSI, V4UL09_9ROSI, V4V4Z3_9ROSI, V4V646_9ROSI
Mixed, incl. G protein activity, and Kinesin motor domain: V4S1Y8_9ROSI, V4S294_9ROSI, V4SKU0_9ROSI, V4SNS5_9ROSI, V4SNX5_9ROSI, V4SV06_9ROSI, V4T6F4_9ROSI, V4TCU3_9ROSI, V4TMQ6_9ROSI, V4TN91_9ROSI, V4TR94_9ROSI, V4TV94_9ROSI, V4U100_9ROSI, V4U2F0_9ROSI, V4U564_9ROSI, V4UFU1_9ROSI, V4UHW6_9ROSI, V4V4Z8_9ROSI, V4VJT1_9ROSI, V4VZG1_9ROSI, V4W1F0_9ROSI, V4WFJ8_9ROSI
Mixed, incl. G protein activity, and Domain of unknown function (DUF3490): V4S1Y8_9ROSI, V4S294_9ROSI, V4SKU0_9ROSI, V4SNS5_9ROSI, V4SNX5_9ROSI, V4SV06_9ROSI, V4T6F4_9ROSI, V4TCU3_9ROSI, V4TR94_9ROSI, V4U100_9ROSI, V4U2F0_9ROSI, V4U564_9ROSI, V4UFU1_9ROSI, V4UHW6_9ROSI, V4V4Z8_9ROSI, V4VZG1_9ROSI
Mixed, incl. Domain of unknown function (DUF3490), and Cytokinetic process: V4SKU0_9ROSI, V4SNS5_9ROSI, V4SNX5_9ROSI, V4T6F4_9ROSI, V4TCU3_9ROSI, V4TR94_9ROSI, V4U100_9ROSI, V4U2F0_9ROSI, V4U564_9ROSI, V4V4Z8_9ROSI
Mixed, incl. Meiotic cytokinesis, and Domain of unknown function (DUF3490): V4SNS5_9ROSI, V4T6F4_9ROSI, V4TR94_9ROSI, V4U564_9ROSI, V4V4Z8_9ROSI
poly(A) binding, and Thaumatin family: V4S751_9ROSI, V4S9T2_9ROSI, V4TP49_9ROSI, V4V9L4_9ROSI, V4WFZ8_9ROSI
Mixed, incl. E2F Family, and Ribonuclease H2 complex: V4TMQ6_9ROSI, V4TN91_9ROSI, V4TV94_9ROSI, V4VJT1_9ROSI, V4W1F0_9ROSI, V4WFJ8_9ROSI
Mixed, incl. Mechanosensitive ion channel MscS, and Protein of unknown function DUF760: V4RNM8_9ROSI, V4S4L0_9ROSI, V4SAA6_9ROSI, V4SB52_9ROSI, V4SDM0_9ROSI, V4SF15_9ROSI, V4SGF3_9ROSI, V4SK49_9ROSI, V4SKW7_9ROSI, V4SLD3_9ROSI, V4ST60_9ROSI, V4SVL5_9ROSI, V4SZ26_9ROSI, V4T2P8_9ROSI, V4T509_9ROSI, V4T5R5_9ROSI, V4T6I6_9ROSI, V4TBE2_9ROSI, V4TGP1_9ROSI, V4TK59_9ROSI, V4TKD1_9ROSI, V4TLL3_9ROSI, V4TMK5_9ROSI, V4TS23_9ROSI, V4TVX4_9ROSI, V4TWD4_9ROSI, V4U681_9ROSI, V4UAF4_9ROSI, V4UB98_9ROSI, V4UBS9_9ROSI, V4UCA8_9ROSI, V4UDX5_9ROSI, V4UHY1_9ROSI, V4UJE0_9ROSI, V4UMZ1_9ROSI, V4UN99_9ROSI, V4UNC4_9ROSI, V4UP37_9ROSI, V4UP40_9ROSI, V4UUH9_9ROSI, V4UXH8_9ROSI, V4V279_9ROSI, V4VCV2_9ROSI, V4VDE2_9ROSI, V4VE74_9ROSI, V4VM43_9ROSI, V4VPK4_9ROSI, V4W4H4_9ROSI
Mixed, incl. Mechanosensitive ion channel MscS, and Protein of unknown function DUF760: V4S4L0_9ROSI, V4SAA6_9ROSI, V4SB52_9ROSI, V4SDM0_9ROSI, V4SGF3_9ROSI, V4SK49_9ROSI, V4SKW7_9ROSI, V4SLD3_9ROSI, V4SZ26_9ROSI, V4T2P8_9ROSI, V4T509_9ROSI, V4T5R5_9ROSI, V4T6I6_9ROSI, V4TBE2_9ROSI, V4TGP1_9ROSI, V4TK59_9ROSI, V4TKD1_9ROSI, V4TLL3_9ROSI, V4TS23_9ROSI, V4TVX4_9ROSI, V4TWD4_9ROSI, V4U681_9ROSI, V4UB98_9ROSI, V4UBS9_9ROSI, V4UCA8_9ROSI, V4UDX5_9ROSI, V4UJE0_9ROSI, V4UMZ1_9ROSI, V4UN99_9ROSI, V4UP37_9ROSI, V4UP40_9ROSI, V4UUH9_9ROSI, V4UXH8_9ROSI, V4V279_9ROSI, V4VDE2_9ROSI, V4VE74_9ROSI, V4VPK4_9ROSI
Mixed, incl. Protein of unknown function DUF760, and Uncharacterized ACR, COG1678: V4S4L0_9ROSI, V4SB52_9ROSI, V4SDM0_9ROSI, V4SGF3_9ROSI, V4SLD3_9ROSI, V4SZ26_9ROSI, V4T2P8_9ROSI, V4TGP1_9ROSI, V4TK59_9ROSI, V4TKD1_9ROSI, V4TLL3_9ROSI, V4TWD4_9ROSI, V4U681_9ROSI, V4UBS9_9ROSI, V4UCA8_9ROSI, V4UN99_9ROSI, V4UXH8_9ROSI, V4V279_9ROSI, V4VDE2_9ROSI, V4VPK4_9ROSI
Mixed, incl. Protein of unknown function DUF760, and Uncharacterized ACR, COG1678: V4SDM0_9ROSI, V4SGF3_9ROSI, V4SLD3_9ROSI, V4SZ26_9ROSI, V4TGP1_9ROSI, V4TLL3_9ROSI, V4U681_9ROSI, V4UBS9_9ROSI, V4UCA8_9ROSI, V4UXH8_9ROSI, V4V279_9ROSI, V4VPK4_9ROSI
Protein of unknown function DUF760, and Uncharacterized ACR, COG1678: V4SGF3_9ROSI, V4SLD3_9ROSI, V4TGP1_9ROSI, V4U681_9ROSI, V4V279_9ROSI, V4VPK4_9ROSI
TRP channels, and NFACT, RNA-binding domain: V4S4L0_9ROSI, V4SB52_9ROSI, V4T2P8_9ROSI, V4TK59_9ROSI, V4TKD1_9ROSI, V4UN99_9ROSI
Mechanosensitive ion channel MscS, beta-domain superfamily, and Detection of mechanical stimulus: V4SAA6_9ROSI, V4SKW7_9ROSI, V4T5R5_9ROSI, V4T6I6_9ROSI, V4TBE2_9ROSI, V4TVX4_9ROSI, V4UMZ1_9ROSI, V4UP37_9ROSI, V4UUH9_9ROSI, V4VE74_9ROSI
Mechanosensitive ion channel MscS-like, plants/fungi, and Phytoalexin biosynthetic process: V4T5R5_9ROSI, V4TVX4_9ROSI, V4UMZ1_9ROSI, V4UUH9_9ROSI, V4VE74_9ROSI
Mixed, incl. Lipid binding protein BPI/LBP, and Protein of unknown function DUF3675: V4RNM8_9ROSI, V4SF15_9ROSI, V4ST60_9ROSI, V4SVL5_9ROSI, V4TMK5_9ROSI, V4UAF4_9ROSI, V4UHY1_9ROSI, V4UNC4_9ROSI, V4VCV2_9ROSI, V4VM43_9ROSI, V4W4H4_9ROSI
Mixed, incl. Lipid binding protein BPI/LBP, and Serine incorporator (Serinc): V4SF15_9ROSI, V4SVL5_9ROSI, V4UAF4_9ROSI, V4UHY1_9ROSI, V4UNC4_9ROSI, V4W4H4_9ROSI
Mixed, incl. Potassium transporter, and Phytochelatin synthase: V4RQC5_9ROSI, V4RVM4_9ROSI, V4S1J3_9ROSI, V4S322_9ROSI, V4SAF2_9ROSI, V4SAT3_9ROSI, V4SAX8_9ROSI, V4SDC8_9ROSI, V4SM04_9ROSI, V4T2F8_9ROSI, V4T5K6_9ROSI, V4TB03_9ROSI, V4TD40_9ROSI, V4TF69_9ROSI, V4TFS6_9ROSI, V4TGI4_9ROSI, V4TIJ0_9ROSI, V4TIU3_9ROSI, V4TKU6_9ROSI, V4TLI9_9ROSI, V4TML0_9ROSI, V4TQM4_9ROSI, V4TSX2_9ROSI, V4TU68_9ROSI, V4TU73_9ROSI, V4TVD9_9ROSI, V4TWU5_9ROSI, V4U0Q9_9ROSI, V4U3Y4_9ROSI, V4U4D3_9ROSI, V4U918_9ROSI, V4U924_9ROSI, V4UC07_9ROSI, V4UI70_9ROSI, V4UX40_9ROSI, V4VGN3_9ROSI, V4VUT6_9ROSI, V4VUX4_9ROSI, V4VUY4_9ROSI, V4W1G5_9ROSI
Mixed, incl. Potassium transporter, and S1/P1 Nuclease: V4RQC5_9ROSI, V4RVM4_9ROSI, V4SAT3_9ROSI, V4SM04_9ROSI, V4T2F8_9ROSI, V4T5K6_9ROSI, V4TB03_9ROSI, V4TF69_9ROSI, V4TFS6_9ROSI, V4TGI4_9ROSI, V4TIJ0_9ROSI, V4TML0_9ROSI, V4TWU5_9ROSI, V4U0Q9_9ROSI, V4U918_9ROSI, V4U924_9ROSI, V4VGN3_9ROSI, V4W1G5_9ROSI
Mixed, incl. S1/P1 Nuclease, and Beta-galactosidase, beta-sandwich domain: V4RQC5_9ROSI, V4RVM4_9ROSI, V4T2F8_9ROSI, V4T5K6_9ROSI, V4TF69_9ROSI, V4TGI4_9ROSI, V4TIJ0_9ROSI, V4TML0_9ROSI, V4TWU5_9ROSI, V4U0Q9_9ROSI, V4U918_9ROSI, V4U924_9ROSI
Beta-galactosidase, beta-sandwich domain, and U1 snRNA binding: V4RQC5_9ROSI, V4RVM4_9ROSI, V4T5K6_9ROSI, V4TF69_9ROSI, V4TGI4_9ROSI, V4TIJ0_9ROSI
S1/P1 Nuclease, and Caspase-like domain superfamily: V4T2F8_9ROSI, V4TML0_9ROSI, V4TWU5_9ROSI, V4U0Q9_9ROSI, V4U918_9ROSI, V4U924_9ROSI
Mitochondrial calcium ion transport, and AAA-type ATPase, N-terminal domain: V4RM93_9ROSI, V4RQ61_9ROSI, V4S4N3_9ROSI, V4S575_9ROSI, V4S811_9ROSI, V4S814_9ROSI, V4S9Q2_9ROSI, V4SA32_9ROSI, V4SB04_9ROSI, V4SB58_9ROSI, V4SCL6_9ROSI, V4SDD0_9ROSI, V4SDG0_9ROSI, V4SE74_9ROSI, V4SEI4_9ROSI, V4SGG7_9ROSI, V4SGY9_9ROSI, V4SHQ9_9ROSI, V4SHR3_9ROSI, V4SJ47_9ROSI, V4SKL9_9ROSI, V4SLB7_9ROSI, V4SP56_9ROSI, V4SU77_9ROSI, V4SU96_9ROSI, V4SYE2_9ROSI, V4SZ00_9ROSI, V4T2K7_9ROSI, V4T6U4_9ROSI, V4T8M1_9ROSI, V4T9L2_9ROSI, V4TA89_9ROSI, V4TAA2_9ROSI, V4TCG3_9ROSI, V4TDG4_9ROSI, V4TGJ3_9ROSI, V4TGS9_9ROSI, V4TI33_9ROSI, V4TI75_9ROSI, V4TJ04_9ROSI, V4TS02_9ROSI, V4TUA6_9ROSI, V4TUS4_9ROSI, V4U237_9ROSI, V4U3B1_9ROSI, V4U7H7_9ROSI, V4UBD0_9ROSI, V4UBD6_9ROSI, V4UDG9_9ROSI, V4UHN7_9ROSI, V4ULA9_9ROSI, V4UMI0_9ROSI, V4UW76_9ROSI, V4UX13_9ROSI, V4V133_9ROSI, V4VE66_9ROSI, V4VH30_9ROSI, V4VJP1_9ROSI
Mixed, incl. Phytochelatin synthase, and Root UVB sensitive family: V4S1J3_9ROSI, V4S322_9ROSI, V4SAF2_9ROSI, V4SAX8_9ROSI, V4SDC8_9ROSI, V4TD40_9ROSI, V4TIU3_9ROSI, V4TKU6_9ROSI, V4TLI9_9ROSI, V4TSX2_9ROSI, V4TU68_9ROSI, V4TU73_9ROSI, V4U3Y4_9ROSI, V4U4D3_9ROSI, V4UC07_9ROSI, V4UI70_9ROSI, V4UX40_9ROSI, V4VUT6_9ROSI, V4VUX4_9ROSI, V4VUY4_9ROSI
Mixed, incl. Phytochelatin synthase, and Methylthioadenosine nucleosidase activity: V4S1J3_9ROSI, V4S322_9ROSI, V4SDC8_9ROSI, V4TLI9_9ROSI, V4TU68_9ROSI, V4TU73_9ROSI, V4U3Y4_9ROSI, V4U4D3_9ROSI, V4UC07_9ROSI, V4UX40_9ROSI, V4VUT6_9ROSI, V4VUX4_9ROSI
Phytochelatin synthase, and 5-3 DNA helicase activity: V4S322_9ROSI, V4TU73_9ROSI, V4U3Y4_9ROSI, V4U4D3_9ROSI, V4VUX4_9ROSI
Methylthioadenosine nucleosidase activity, and Elongation factor 4: V4S1J3_9ROSI, V4SDC8_9ROSI, V4TLI9_9ROSI, V4UC07_9ROSI, V4UX40_9ROSI
Mixed, incl. AAA domain, and Root UVB sensitive family: V4SAF2_9ROSI, V4TIU3_9ROSI, V4TKU6_9ROSI, V4TSX2_9ROSI, V4UI70_9ROSI
Mitochondrial calcium ion transport, and AAA-type ATPase, N-terminal domain: V4RM93_9ROSI, V4RQ61_9ROSI, V4S4N3_9ROSI, V4S575_9ROSI, V4S811_9ROSI, V4S814_9ROSI, V4S9Q2_9ROSI, V4SA32_9ROSI, V4SB04_9ROSI, V4SB58_9ROSI, V4SCL6_9ROSI, V4SDD0_9ROSI, V4SDG0_9ROSI, V4SE74_9ROSI, V4SEI4_9ROSI, V4SGG7_9ROSI, V4SGY9_9ROSI, V4SHQ9_9ROSI, V4SHR3_9ROSI, V4SJ47_9ROSI, V4SLB7_9ROSI, V4SP56_9ROSI, V4SU96_9ROSI, V4SYE2_9ROSI, V4T2K7_9ROSI, V4T6U4_9ROSI, V4T8M1_9ROSI, V4T9L2_9ROSI, V4TA89_9ROSI, V4TAA2_9ROSI, V4TCG3_9ROSI, V4TDG4_9ROSI, V4TGJ3_9ROSI, V4TGS9_9ROSI, V4TI33_9ROSI, V4TI75_9ROSI, V4TJ04_9ROSI, V4TS02_9ROSI, V4TUA6_9ROSI, V4U237_9ROSI, V4U3B1_9ROSI, V4U7H7_9ROSI, V4UBD0_9ROSI, V4UHN7_9ROSI, V4ULA9_9ROSI, V4UMI0_9ROSI, V4UW76_9ROSI, V4UX13_9ROSI, V4V133_9ROSI, V4VE66_9ROSI, V4VH30_9ROSI, V4VJP1_9ROSI
Sugar/inositol transporter: V4RKY8_9ROSI, V4RKZ1_9ROSI, V4RKZ6_9ROSI, V4RMN4_9ROSI, V4RMX5_9ROSI, V4RR37_9ROSI, V4RR64_9ROSI, V4RZ48_9ROSI, V4S304_9ROSI, V4S3F4_9ROSI, V4S3F9_9ROSI, V4S3G4_9ROSI, V4S3G8_9ROSI, V4S7M8_9ROSI, V4S7N2_9ROSI, V4S977_9ROSI, V4SC83_9ROSI, V4SCY9_9ROSI, V4SCZ4_9ROSI, V4SCZ8_9ROSI, V4SD02_9ROSI, V4SFL6_9ROSI, V4SFM4_9ROSI, V4SHF7_9ROSI, V4SKI3_9ROSI, V4SLP8_9ROSI, V4SMU8_9ROSI, V4SP86_9ROSI, V4ST82_9ROSI, V4SZZ7_9ROSI, V4T000_9ROSI, V4T004_9ROSI, V4T337_9ROSI, V4TA35_9ROSI, V4TAQ8_9ROSI, V4TAR2_9ROSI, V4TGX5_9ROSI, V4TRH9_9ROSI, V4U1N1_9ROSI, V4U261_9ROSI, V4U2P9_9ROSI, V4U6F8_9ROSI, V4U6H0_9ROSI, V4U9Q4_9ROSI, V4UAW3_9ROSI, V4UG04_9ROSI, V4UH00_9ROSI, V4UJG4_9ROSI, V4UJR7_9ROSI, V4UPQ8_9ROSI, V4UQ06_9ROSI, V4VVS1_9ROSI, V4W7T7_9ROSI, V4W8A5_9ROSI, V4WD44_9ROSI
Sugar/inositol transporter: V4RKY8_9ROSI, V4RKZ1_9ROSI, V4RKZ6_9ROSI, V4RMX5_9ROSI, V4RR37_9ROSI, V4RR64_9ROSI, V4RZ48_9ROSI, V4S304_9ROSI, V4S3F4_9ROSI, V4S3F9_9ROSI, V4S3G4_9ROSI, V4S3G8_9ROSI, V4S7M8_9ROSI, V4S7N2_9ROSI, V4S977_9ROSI, V4SC83_9ROSI, V4SCY9_9ROSI, V4SCZ4_9ROSI, V4SCZ8_9ROSI, V4SD02_9ROSI, V4SFL6_9ROSI, V4SFM4_9ROSI, V4SHF7_9ROSI, V4SKI3_9ROSI, V4SLP8_9ROSI, V4SMU8_9ROSI, V4SP86_9ROSI, V4ST82_9ROSI, V4SZZ7_9ROSI, V4T000_9ROSI, V4T004_9ROSI, V4TA35_9ROSI, V4TAQ8_9ROSI, V4TAR2_9ROSI, V4TGX5_9ROSI, V4TRH9_9ROSI, V4U261_9ROSI, V4U2P9_9ROSI, V4U6F8_9ROSI, V4U6H0_9ROSI, V4U9Q4_9ROSI, V4UG04_9ROSI, V4UJG4_9ROSI, V4UJR7_9ROSI, V4UPQ8_9ROSI, V4VVS1_9ROSI, V4W7T7_9ROSI, V4WD44_9ROSI
Sugar/inositol transporter: V4RKY8_9ROSI, V4RKZ1_9ROSI, V4RKZ6_9ROSI, V4RMX5_9ROSI, V4RR64_9ROSI, V4S304_9ROSI, V4S3F4_9ROSI, V4S3F9_9ROSI, V4S3G4_9ROSI, V4S3G8_9ROSI, V4S7M8_9ROSI, V4S7N2_9ROSI, V4SC83_9ROSI, V4SCY9_9ROSI, V4SCZ4_9ROSI, V4SCZ8_9ROSI, V4SD02_9ROSI, V4SFL6_9ROSI, V4SFM4_9ROSI, V4SHF7_9ROSI, V4SKI3_9ROSI, V4SLP8_9ROSI, V4SMU8_9ROSI, V4SP86_9ROSI, V4ST82_9ROSI, V4SZZ7_9ROSI, V4T000_9ROSI, V4T004_9ROSI, V4TA35_9ROSI, V4TAQ8_9ROSI, V4TAR2_9ROSI, V4TRH9_9ROSI, V4U2P9_9ROSI, V4U6F8_9ROSI, V4U6H0_9ROSI, V4U9Q4_9ROSI, V4UG04_9ROSI, V4UJG4_9ROSI, V4UJR7_9ROSI, V4UPQ8_9ROSI, V4VVS1_9ROSI, V4W7T7_9ROSI, V4WD44_9ROSI
Sugar/inositol transporter: V4RKY8_9ROSI, V4RKZ1_9ROSI, V4RKZ6_9ROSI, V4RMX5_9ROSI, V4RR64_9ROSI, V4S3F9_9ROSI, V4S3G4_9ROSI, V4S7M8_9ROSI, V4S7N2_9ROSI, V4SC83_9ROSI, V4SCY9_9ROSI, V4SCZ4_9ROSI, V4SCZ8_9ROSI, V4SD02_9ROSI, V4SFL6_9ROSI, V4SFM4_9ROSI, V4SHF7_9ROSI, V4SKI3_9ROSI, V4SLP8_9ROSI, V4SMU8_9ROSI, V4SP86_9ROSI, V4ST82_9ROSI, V4SZZ7_9ROSI, V4T000_9ROSI, V4T004_9ROSI, V4TA35_9ROSI, V4TAQ8_9ROSI, V4TAR2_9ROSI, V4TRH9_9ROSI, V4U2P9_9ROSI, V4U6F8_9ROSI, V4U9Q4_9ROSI, V4UG04_9ROSI, V4UJR7_9ROSI, V4UPQ8_9ROSI, V4VVS1_9ROSI, V4W7T7_9ROSI, V4WD44_9ROSI
Sugar/inositol transporter: V4RKY8_9ROSI, V4RKZ6_9ROSI, V4RMX5_9ROSI, V4RR64_9ROSI, V4S3F9_9ROSI, V4S3G4_9ROSI, V4S7M8_9ROSI, V4S7N2_9ROSI, V4SC83_9ROSI, V4SCZ4_9ROSI, V4SCZ8_9ROSI, V4SFL6_9ROSI, V4SFM4_9ROSI, V4SHF7_9ROSI, V4SKI3_9ROSI, V4SLP8_9ROSI, V4SMU8_9ROSI, V4ST82_9ROSI, V4SZZ7_9ROSI, V4T000_9ROSI, V4T004_9ROSI, V4TA35_9ROSI, V4TAQ8_9ROSI, V4TAR2_9ROSI, V4TRH9_9ROSI, V4U2P9_9ROSI, V4U6F8_9ROSI, V4U9Q4_9ROSI, V4UG04_9ROSI, V4UJR7_9ROSI, V4UPQ8_9ROSI, V4WD44_9ROSI
Sugar/inositol transporter: V4RKY8_9ROSI, V4RMX5_9ROSI, V4RR64_9ROSI, V4S3F9_9ROSI, V4S3G4_9ROSI, V4S7M8_9ROSI, V4S7N2_9ROSI, V4SCZ4_9ROSI, V4SCZ8_9ROSI, V4SFM4_9ROSI, V4SHF7_9ROSI, V4SKI3_9ROSI, V4SLP8_9ROSI, V4SMU8_9ROSI, V4ST82_9ROSI, V4SZZ7_9ROSI, V4T000_9ROSI, V4T004_9ROSI, V4TA35_9ROSI, V4TAQ8_9ROSI, V4TAR2_9ROSI, V4TRH9_9ROSI, V4U6F8_9ROSI, V4U9Q4_9ROSI, V4UJR7_9ROSI, V4UPQ8_9ROSI, V4WD44_9ROSI
Sugar/inositol transporter: V4RKY8_9ROSI, V4RMX5_9ROSI, V4RR64_9ROSI, V4S3F9_9ROSI, V4S3G4_9ROSI, V4S7M8_9ROSI, V4S7N2_9ROSI, V4SCZ8_9ROSI, V4SKI3_9ROSI, V4SLP8_9ROSI, V4ST82_9ROSI, V4SZZ7_9ROSI, V4T000_9ROSI, V4T004_9ROSI, V4TA35_9ROSI, V4TAQ8_9ROSI, V4TAR2_9ROSI, V4TRH9_9ROSI, V4U9Q4_9ROSI, V4UJR7_9ROSI, V4UPQ8_9ROSI, V4WD44_9ROSI
Sugar/inositol transporter: V4RKY8_9ROSI, V4RMX5_9ROSI, V4S3G4_9ROSI, V4S7M8_9ROSI, V4S7N2_9ROSI, V4SKI3_9ROSI, V4SLP8_9ROSI, V4ST82_9ROSI, V4SZZ7_9ROSI, V4T000_9ROSI, V4T004_9ROSI, V4TAQ8_9ROSI, V4TAR2_9ROSI, V4U9Q4_9ROSI, V4UPQ8_9ROSI, V4WD44_9ROSI
Glucose transporter GLUT, and Sugar/inositol transporter: V4RMX5_9ROSI, V4S3G4_9ROSI, V4ST82_9ROSI, V4T000_9ROSI, V4TAR2_9ROSI, V4U9Q4_9ROSI, V4UPQ8_9ROSI
